Poly(ribitol phosphate) teichoic acid biosynthesis in Bacillus gobiensis

Class: Cell wall biogenesis. Proteins placed by automatic annotation (unreviewed entries).

Member: D-ribitol-5-phosphate cytidylyltransferase (EC 2.7.7.40). Genes: tarI (AM592_13805, A0A0M3RA45)
  D-ribitol 5-phosphate + CTP + H(+) = CDP-L-ribitol + diphosphate [RHEA:12456]
Member: ribitol-5-phosphate 2-dehydrogenase (NADP(+)) (EC 1.1.1.405). Genes: tarJ (AM592_13810, A0A0M4FI55)
  D-ribitol 5-phosphate + NADP(+) = D-ribulose 5-phosphate + NADPH + H(+) [RHEA:19921]
